Pathway: Oxidative phosphorylation - Labilibaculum antarcticum
KEGG pathway mbas00190
Organism: Labilibaculum antarcticum (Prokaryotes > Bacteria > Bacteroidota > Labilibaculum)
The steps and any description are KEGG's general ones. This genome's genes are matched to them by orthology.
Class: Metabolism > Energy metabolism

Reactions:
- Succinate + Quinone => Fumarate + Hydroquinone. Quinone + Succinate <=> Hydroquinone + Fumarate (R02164, EC 1.3.5.1). Catalysed by succinate dehydrogenase flavoprotein subunit: ALGA_1569; succinate dehydrogenase iron-sulfur subunit: ALGA_1568; succinate dehydrogenase cytochrome b subunit: ALGA_1570.
- Ubiquinone + NADH + H+ => Ubiquinol + NAD+. Ubiquinone + NADH + H+ + 4 H+ <=> Ubiquinol + NAD+ + 4 H+ (R11945, EC 7.1.1.2). Catalysed by NADH-quinone oxidoreductase subunit F: ALGA_3826.

Other genes on the map:
- ALGA_1221: cytochrome c oxidase cbb3-type subunit III [K00406]
- ALGA_1220: cytochrome c oxidase cbb3-type subunit IV [K00407]
- ALGA_3405: cytochrome ubiquinol oxidase subunit I [K00425; EC 7.1.1.7]
- ALGA_3404: cytochrome D ubiquinol oxidase subunit II [K00426; EC 7.1.1.7]
- ALGA_0149: polyphosphate kinase 1 [K00937; EC 2.7.4.1]
- ALGA_1376: inorganic pyrophosphatase [K01507; EC 3.6.1.1]
- ALGA_1750: F-type H+-transporting ATPase subunit a [K02108]
- ALGA_1748: F-type H+-transporting ATPase subunit b [K02109]
- ALGA_1749: F-type H+-transporting ATPase subunit c [K02110]
- ALGA_1746: F0F1 ATP synthase subunit alpha [K02111; EC 7.1.2.2, 7.2.2.1]
- ALGA_1731: F0F1 ATP synthase subunit beta [K02112; EC 7.1.2.2, 7.2.2.1]
- ALGA_1747: F-type H+-transporting ATPase subunit delta [K02113]
- ALGA_1730: F-type H+-transporting ATPase subunit epsilon [K02114]
- ALGA_1745: F-type H+-transporting ATPase subunit gamma [K02115]
- ALGA_1233: protoheme IX farnesyltransferase [K02257; EC 2.5.1.141]
- ALGA_1229: cytochrome C oxidase subunit I [K02274; EC 7.1.1.9]
- ALGA_1232: cytochrome c oxidase subunit II [K02275; EC 7.1.1.9]
- ALGA_1230: cytochrome C oxidase subunit III [K02276; EC 7.1.1.9]
- ALGA_1231: hypothetical protein [K02277; EC 7.1.1.9]
- ALGA_2081: NADH dehydrogenase [K03885; EC 1.6.5.9]
- ALGA_1219: bifunctional cbb3-type cytochrome c oxidase subunit I/II [K15862; EC 7.1.1.9]

Modules complete in this genome:
- Cytochrome c oxidase, cbb3-type (M00156)
- Cytochrome c oxidase, prokaryotes (M00155)
- F-type ATPase, prokaryotes and chloroplasts (M00157)
